# RNA processing > pre-mRNA splicing > U2-type-intron-specific major spliceosome > U2 small nuclear ribonucleoprotein particle (snRNP) > splicing factor 3A complex > component SF3A3

Organism: Zea mays
Source: MapMan bin assignment (PLAZA 5.0)

Genes assigned to this bin (1):
- LOC100217051 (Splicing factor SF3a60-like protein)

Identifier: 16.2.1.2.3.3
Parent bin: RNA processing > pre-mRNA splicing > U2-type-intron-specific major spliceosome > U2 small nuclear ribonucleoprotein particle (snRNP) > splicing factor 3A complex
